Exchange and demand reactions in Nonlabens spongiae JCM 13191
Subsystem of EMBL GEMs Nonlabens spongiae JCM 13191, a genome-scale metabolic model of Nonlabens spongiae JCM 13191. It holds 123 reactions.

Boundary reactions, extracellular space, both ways: D-Glucose; H2O; H+; L-Leucine; 3'-AMP; 3-Methylbutanoic acid; L-Alanine; Chloride; L-Arabinose; 4-Aminobutanoate; Acetaldehyde; Acetate; Phosphate; Ammonium; L-Malate; D-Alanyl-D-alanine; L-Asparagine; D-Alanine; L-Glutamine; Glycine; L-Threonine; L-Arginine; Allantoin; Cys-Gly; Maltose; Amylose (n=300 repeat units, alpha-1,4-glc); N-Acetyl-D-glucosamine(anhydrous)N-Acetylmuramic acid; Fe3+; L-Lysine; Ornithine; L-Aspartate; Arsenite; Arsenate; Potassium; L-Proline; Methanol; Butyrate (n-C4:0); Benzoate; Calcium; Catechol; Cellulose (n=4 repeating units); Citrate; Magnesium; Mn2+; Co2+; Zinc; Formate; Cold adapted KDO(2)-lipid (A); Oxalate; CO2; Cu2+; Cu+; O2; L-Glutamate; D-Lactate; D-Serine; Celluose (n=500 repeating units, beta-1,4 glc); Ethanol; H2; Fe2+; Fe(III)hydroxamate; Fe(III)hydoxamate, unloaded; Enterochelin; Fe-enterobactin; D-Fructose; D-Glucose 1-phosphate; Sn-Glycero-3-phosphoethanolamine; Alpha-D-Galactose 1-phosphate; D-Galactose; Galactitol; D-Gluconate; D-Glucuronate; Beta-1,3/1,4-glucan (Barley, n=1500, Glc beta1->3,4 Glc); Beta-1,3/1,4-glucan (Barley, n=6, Glc beta1->3,4 Glc); Beta-1,3/1,4-glucan (Barley, n=4, Glc beta1->3,4 Glc); Glycolate; Glycogen (n=1500 repeat units) (glc alpha 1,4/6 glc); Glycogen; Glycerol; Hydrogen sulfide; 4-Hydroxyphenylacetate; Hypoxanthine; Taurine; Isobutyrate; L-Isoleucine; Myo-Inositol; KDO(2)-lipid IV(A); Lactose; L-alanine-L-glutamate; KDO(2)-lipid (A); L-Lactate; Laminaribiose; Laminarin (n=30 repeat units, beta -1,3 glc); Maltoheptaose; Maltohexaose; Melibiose; Undecaprenyl diphosphate; Nicotinate; NMN; Nitrite; N Ribosylnicotinamide C11H15N2O5; Nitrate; Undecaprenyl diphosphate galactose-rhamnose-mannose-abequose-acetyl; Propionate (n-C3:0); L-Prolinylglycine; Pyridoxine; Pyruvate; Sulfate; L-Valine; Spermidine; Salmochelin-S4-Fe-III; Salmochelin-S4; D-Sorbitol; Sulfur; Sucrose; D-tartrate; Thiamin; Toluene; Undecaprenyl phosphate; Xanthosine.
Boundary reactions, cytosol, leaves the system: 5'-deoxyribose; Heme O; Lipoate (protein bound).